One subsystem of AGORA2 Eggerthella lenta DSM 11863, a genome-scale metabolic model of Eggerthella lenta DSM 11863, version 2.01: 6 reactions and 10 genes.

- 4-Aminobutanal + H2O + NAD+ => 4-Aminobutanoate + 2 H+ + NADH in the cytosol. Aminobutyraldehyde Dehydrogenase (EC 1.2.1.-, 1.2.1.19, 1.2.1.3), encoded by (Eggerthella_lenta_DSM11863.CDS.3034_CDS or Eggerthella_lenta_DSM11863.CDS.3034) or (Eggerthella_lenta_DSM11863.CDS.1428 or Eggerthella_lenta_DSM11863.CDS.1428_CDS).
- 4-Aminobutanal + H2O + NADP+ <=> 4-Aminobutanoate + 2 H+ + NADPH in the cytosol. 4-Aminobutyraldehyde:nad[c]+ oxidoreductase (EC 1.2.1.3), encoded by Eggerthella_lenta_DSM11863.CDS.3034_CDS or Eggerthella_lenta_DSM11863.CDS.3034.
- L-aspartate + H+ => beta-alanine + CO2 in the cytosol. Aspartate 1-Decarboxylase (EC 4.1.1.11, 4.1.1.15), encoded by Eggerthella_lenta_DSM11863.CDS.3198 or Eggerthella_lenta_DSM11863.CDS.3198_CDS.
- H2O + N-Acetyl-beta-alanine <=> Acetate + beta-alanine in the cytosol. N-Acetyl-beta-alanine amidohydrolase, encoded by Eggerthella_lenta_DSM11863.CDS.163 or Eggerthella_lenta_DSM11863.CDS.163_CDS.
- beta-Alanyl-CoA <=> H+ + Ammonium + acryloyl-CoA(4-) in the cytosol. beta-Alanyl-CoA cmmonia-lyase, encoded by Eggerthella_lenta_DSM11863.CDS.3105_CDS or Eggerthella_lenta_DSM11863.CDS.3105.
- beta-Aminopropion aldehyde + H2O + NAD+ => beta-alanine + 2 H+ + NADH in the cytosol. Beta-Aminopropion Aldehyde:NAD+ Oxidoreductase, encoded by Eggerthella_lenta_DSM11863.CDS.3034_CDS or Eggerthella_lenta_DSM11863.CDS.3034.

Genes: Eggerthella_lenta_DSM11863.CDS.3034_CDS, Eggerthella_lenta_DSM11863.CDS.3034, Eggerthella_lenta_DSM11863.CDS.1428, Eggerthella_lenta_DSM11863.CDS.1428_CDS, Eggerthella_lenta_DSM11863.CDS.3198, Eggerthella_lenta_DSM11863.CDS.3198_CDS, Eggerthella_lenta_DSM11863.CDS.3105_CDS, Eggerthella_lenta_DSM11863.CDS.3105, Eggerthella_lenta_DSM11863.CDS.163, Eggerthella_lenta_DSM11863.CDS.163_CDS

Subsystem: Beta-alanine metabolism